Pathway: Mismatch repair - Cellulomonas fimi
KEGG pathway cfi03430
Organism: Cellulomonas fimi (Prokaryotes > Bacteria > Actinomycetota > Cellulomonas)
Derived from the reference map by orthology, which does not show that the pathway is active here.
Class: Genetic Information Processing > Replication and repair

## Genes
  Celf_1107: ATP-dependent DNA helicase PcrA [K03657; EC 5.6.2.4]
  Celf_1166: UvrD/REP helicase [K03657; EC 5.6.2.4]
  Celf_1171: UvrD/REP helicase [K03657; EC 5.6.2.4]
  Celf_2918: exodeoxyribonuclease VII, large subunit [K03601; EC 3.1.11.6]
  Celf_2919: exodeoxyribonuclease VII, small subunit [K03602; EC 3.1.11.6]
  Celf_1383: single-strand binding protein [K03111]
  Celf_3783: single-strand binding protein [K03111]
  Celf_1627: DNA polymerase III, alpha subunit [K02337; EC 2.7.7.7]
  Celf_0002: DNA polymerase III, beta subunit [K02338; EC 2.7.7.7]
  Celf_3419: DNA polymerase III, subunits gamma and tau [K02343; EC 2.7.7.7]
  Celf_2369: DNA polymerase III, delta subunit [K02340; EC 2.7.7.7]
  Celf_0483: AAA ATPase [K02341; EC 2.7.7.7]
  Celf_1074: Exonuclease RNase T and DNA polymerase III [K02342; EC 2.7.7.7]
  Celf_2178: DNA polymerase III, epsilon subunit [K02342; EC 2.7.7.7]
  Celf_2751: DNA ligase, NAD-dependent [K01972; EC 6.5.1.2]
